One subsystem of EMBL GEMs Neptunomonas japonica DSM 18939, a genome-scale metabolic model of Neptunomonas japonica DSM 18939: 6 reactions and 3 genes.
The model file names no subsystems; reactions are grouped by the subsystem or pathway that their identifiers have in BiGG, VMH, KEGG or MetaCyc, so a group may be only a fragment of its pathway.

1. Mevalonate kinase  atp, EC 2.7.1.36
   ATP + R Mevalonate → ADP + H+ + R 5 Phosphomevalonate  (cytosol)
   Genes: WP_028471424.1 or WP_028471425.1

2. Phosphomevalonate kinase, EC 2.7.4.2
   ATP + R 5 Phosphomevalonate → ADP + R 5 Diphosphomevalonate  (cytosol)

3. Diphosphomevalonate decarboxylase, EC 4.1.1.33
   ATP + R 5 Diphosphomevalonate → ADP + CO2 + Isopentenyl diphosphate + Phosphate  (cytosol)
   Genes: WP_051222323.1

4. Mevalonate kinase  ctp, EC 2.7.1.36
   CTP + R Mevalonate → CDP + H+ + R 5 Phosphomevalonate  (cytosol)
   Genes: WP_028471425.1

5. Mevalonate kinase  gtp, EC 2.7.1.36
   GTP + R Mevalonate → GDP + H+ + R 5 Phosphomevalonate  (cytosol)
   Genes: WP_028471425.1

6. Mevalonate kinase  utp, EC 2.7.1.36
   UTP + R Mevalonate → H+ + UDP + R 5 Phosphomevalonate  (cytosol)
   Genes: WP_028471425.1

Subsystem: Sterol Biosynthesis